Organism: Shewanella bicestrii. Proteins placed by automatic annotation (unreviewed entries).

Sub-pathway: 3-deoxy-D-manno-octulosonate from D-ribulose 5-phosphate
Step 2 of 3: 3-deoxy-8-phosphooctulonate synthase (EC 2.5.1.55). Genes: kdsA (CF168_16890, A0A220URU7)
  D-arabinose 5-phosphate + phosphoenolpyruvate + H2O = 3-deoxy-alpha-D-manno-2-octulosonate-8-phosphate + phosphate [RHEA:14053]

Pathway: 3-deoxy-D-manno-octulosonate biosynthesis (carbohydrate biosynthesis) in Shewanella bicestrii.
